Inpp4a
Organism: Mus musculus (translated from human by orthology)
Evidence: text mining, prediction, high-throughput screens or automatic expansion of pathway diagrams; not curated as such by hand
Identifier: D3YUD3

Text-mined or predicted regulation:
- Transcription factors without a cited paper, each regulates transcription of Inpp4a: Atf7, Batf, Bcl11a, Bhlhe22, Creb3, Crem, Fli1, Gata1, Gm28047, Irf4, Irf9, Junb, Maf, Mafb, Mafg, Mef2a, Myb, Nfatc1, Nfe2, Nfe2l1, Nfkb2, Pax5, Pbx2, Runx1, Runx3, Six2, Smad4, Spib, Tal1, Tbx21, Tcf3, Terf1, Yy1 [ReMap, DoRothEA confidence D]; Cebpa, E2f1, Egr1, Ets1, Fos, Foxa1, Gata2, Gata3, Hnf4a, Tfap2c, Tp53 [PAZAR, DoRothEA confidence D]; Ctcf, Spi1, Stat1 [PAZAR, ReMap, DoRothEA confidence B]; Ebf1 [JASPAR, ReMap, DoRothEA confidence C]; Mef2c, Rbpj, Stat5b [ARACNe-GTEx, ReMap, DoRothEA confidence C]